Organism: Aestuariispira insulae. Proteins placed by automatic annotation (unreviewed entries).

Sub-pathway: GMP from guanine
Step 1 of 1: hypoxanthine phosphoribosyltransferase (EC 2.4.2.8); xanthine phosphoribosyltransferase (EC 2.4.2.22). Genes: gpt (DFP90_11233, A0A3D9H7A4)
  IMP + diphosphate = hypoxanthine + 5-phospho-alpha-D-ribose 1-diphosphate [RHEA:17973]
  GMP + diphosphate = guanine + 5-phospho-alpha-D-ribose 1-diphosphate [RHEA:25424]
  XMP + diphosphate = xanthine + 5-phospho-alpha-D-ribose 1-diphosphate [RHEA:10800]

Pathway: GMP biosynthesis via salvage pathway (purine metabolism) in Aestuariispira insulae.
